7,8-dihydroneopterin triphosphate biosynthesis in Eubacterium uniforme

Class: Cofactor biosynthesis. Proteins placed by automatic annotation (unreviewed entries).

Sub-pathway: 7,8-dihydroneopterin triphosphate from GTP
Step 1 of 1: GTP cyclohydrolase I (EC 3.5.4.16). Genes: folE (SAMN02745111_01252, A0A1T4VNY7)
  GTP + H2O = 7,8-dihydroneopterin 3'-triphosphate + formate + H(+) [RHEA:17473]
